Isopentenyl diphosphate biosynthesis via DXP pathway in Alteromonas pelagimontana

Class: Isoprenoid biosynthesis. Proteins placed by automatic annotation (unreviewed entries).

Sub-pathway: isopentenyl diphosphate from 1-deoxy-D-xylulose 5-phosphate
Step 1 of 6: 1-deoxy-D-xylulose-5-phosphate reductoisomerase (EC 1.1.1.267). Genes: dxr (CA267_013925, A0A6M4MIZ3)
  2-C-methyl-D-erythritol 4-phosphate + NADP(+) = 1-deoxy-D-xylulose 5-phosphate + NADPH + H(+) [RHEA:13717]
Step 2 of 6: 2-C-methyl-D-erythritol 4-phosphate cytidylyltransferase (EC 2.7.7.60). Genes: ispD (CA267_006275, A0A6M4MC71)
  2-C-methyl-D-erythritol 4-phosphate + CTP + H(+) = 4-CDP-2-C-methyl-D-erythritol + diphosphate [RHEA:13429]
Step 3 of 6: 4-(cytidine 5'-diphospho)-2-C-methyl-D-erythritol kinase (EC 2.7.1.148). Genes: ispE (CA267_002205, A0A6M4MC25)
  4-CDP-2-C-methyl-D-erythritol + ATP = 4-CDP-2-C-methyl-D-erythritol 2-phosphate + ADP + H(+) [RHEA:18437]
Step 4 of 6: 2-C-methyl-D-erythritol 2,4-cyclodiphosphate synthase (EC 4.6.1.12). Genes: ispF (CA267_006280, A0A6M4MBK9)
  4-CDP-2-C-methyl-D-erythritol 2-phosphate = 2-C-methyl-D-erythritol 2,4-cyclic diphosphate + CMP [RHEA:23864]
Step 5 of 6: (E)-4-hydroxy-3-methylbut-2-enyl-diphosphate synthase (flavodoxin) (EC 1.17.7.3). Genes: ispG (CA267_015400, A0A6M4MFT9)
  (2E)-4-hydroxy-3-methylbut-2-enyl diphosphate + oxidized [flavodoxin] + H2O + 2 H(+) = 2-C-methyl-D-erythritol 2,4-cyclic diphosphate + reduced [flavodoxin] [RHEA:43604]
Step 6 of 6: 4-hydroxy-3-methylbut-2-enyl diphosphate reductase (EC 1.17.7.4). Genes: ispH (CA267_015610, A0A6M4MIY9)
  dimethylallyl diphosphate + 2 oxidized [2Fe-2S]-[ferredoxin] + H2O = (2E)-4-hydroxy-3-methylbut-2-enyl diphosphate + 2 reduced [2Fe-2S]-[ferredoxin] + 2 H(+) [RHEA:24825]
  isopentenyl diphosphate + 2 oxidized [2Fe-2S]-[ferredoxin] + H2O = (2E)-4-hydroxy-3-methylbut-2-enyl diphosphate + 2 reduced [2Fe-2S]-[ferredoxin] + 2 H(+) [RHEA:24488]
